Pathway: Styrene degradation - Pseudoalteromonas lipolytica
KEGG pathway pdj00643
Organism: Pseudoalteromonas lipolytica (Prokaryotes > Bacteria > other Gammaproteobacteria > Pseudoalteromonas)
Projected from a reference pathway through KEGG orthologs, so not all of it need apply to this organism.
Class: Metabolism > Xenobiotics biodegradation and metabolism

## Reactions
* Homogentisate => 4-Maleylacetoacetate. Homogentisate + Oxygen <=> 4-Maleylacetoacetate (R02519, EC 1.13.11.5). Catalysed by homogentisate 1,2-dioxygenase: D0907_17900.
* 4-Maleylacetoacetate <=> 4-Fumarylacetoacetate (R03181, EC 5.2.1.2). Catalysed by maleylacetoacetate isomerase: maiA (D0907_17895).
* 4-Fumarylacetoacetate => Fumarate + Acetoacetate. Acetoacetate + Fumarate <=> 4-Fumarylacetoacetate + H2O (R01364, EC 3.7.1.2). Catalysed by fumarylacetoacetase: fahA (D0907_11245).
* Acrylamide => Acrylic acid. Acrylic acid + Ammonia <=> Acrylamide + H2O (R05551, EC 3.5.1.4). Catalysed by amidase: D0907_16805.
* 2-Phenylacetamide => Phenylacetic acid. 2-Phenylacetamide + H2O <=> Phenylacetic acid + Ammonia (R02540, EC 3.5.1.4). Catalysed by amidase: D0907_16805.
